Pentose phosphate pathway in Fabibacter misakiensis SK 8
Subsystem of EMBL GEMs Fabibacter misakiensis SK 8, a genome-scale metabolic model of Fabibacter misakiensis SK 8. It holds 11 reactions and 11 genes.
The model file names no subsystems; reactions are grouped by the subsystem or pathway that their identifiers have in BiGG, VMH, KEGG or MetaCyc, so a group may be only a fragment of its pathway.

- NADP+ + Beta D glucose 6 phosphate -> 6-phospho-D-glucono-1,5-lactone + H+ + NADPH in the cytosol. Beta-D-Glucose-6-phosphate NADP+ 1-oxoreductase (EC 1.1.1.49), encoded by WP_069836215.1.
- D-Glucose 6-phosphate + NADP+ <-> 6-phospho-D-glucono-1,5-lactone + H+ + NADPH in the cytosol. Glucose 6-phosphate dehydrogenase (EC 1.1.1.49), encoded by WP_069836215.1.
- 6-phospho-D-glucono-1,5-lactone + H2O -> 6-Phospho-D-gluconate + H+ in the cytosol. 6-phosphogluconolactonase (EC 3.1.1.31), encoded by WP_069833743.1 or WP_069836216.1.
- 6-Phospho-D-gluconate + NADP+ -> CO2 + NADPH + D-Ribulose 5-phosphate in the cytosol. Phosphogluconate dehydrogenase (EC 1.1.1.44), encoded by WP_069836214.1.
- D-Ribulose 5-phosphate <-> D-Xylulose 5-phosphate in the cytosol. Ribulose 5-phosphate 3-epimerase (EC 5.1.3.1), encoded by WP_069836138.1.
- Alpha-D-Ribose 5-phosphate + D-Xylulose 5-phosphate <-> Glyceraldehyde 3-phosphate + Sedoheptulose 7-phosphate in the cytosol. Transketolase (EC 2.2.1.1), encoded by WP_069835780.1 and WP_069835781.1.
- Glyceraldehyde 3-phosphate + Sedoheptulose 7-phosphate <-> D-Erythrose 4-phosphate + D-Fructose 6-phosphate in the cytosol. Transaldolase (EC 2.2.1.2), encoded by WP_069836677.1.
- Sedoheptulose 1,7-bisphosphate <-> Dihydroxyacetone phosphate + D-Erythrose 4-phosphate in the cytosol. Sedoheptulose 1,7-bisphosphate D-glyceraldehyde-3-phosphate-lyase (EC 4.1.2.13), encoded by WP_069834750.1.
- D-Erythrose 4-phosphate + D-Xylulose 5-phosphate <-> D-Fructose 6-phosphate + Glyceraldehyde 3-phosphate in the cytosol. Transketolase (EC 2.2.1.1), encoded by WP_069835780.1 and WP_069835781.1.
- ATP + Sedoheptulose 7-phosphate -> ADP + H+ + Sedoheptulose 1,7-bisphosphate in the cytosol. Phosphofructokinase (s7p) (EC 2.7.1.11), encoded by WP_069834749.1.
- Alpha-D-Ribose 5-phosphate <-> D-Ribulose 5-phosphate in the cytosol. Ribose-5-phosphate isomerase (EC 5.3.1.6), encoded by WP_069834363.1.